Gene list: KEGG_ENHANCER_OF_POLYCOMB-LIKE_PROTEIN
Species: Populus trichocarpa
Database: PlantGSEA
Description: enhancer of polycomb-like protein

Genes (1):
- Potri.014G000600
